Organism: Luteibacter yeojuensis. Proteins placed by automatic annotation (unreviewed entries).

Sub-pathway: glutaryl-CoA from L-lysine
Step 6 of 6: dihydrolipoyllysine-residue succinyltransferase (EC 2.3.1.61). Genes: odhB (HBF32_06215, A0A7X5TPQ9)
  N(6)-[(R)-dihydrolipoyl]-L-lysyl-[protein] + succinyl-CoA = N(6)-[(R)-S(8)-succinyldihydrolipoyl]-L-lysyl-[protein] + CoA [RHEA:15213]

Pathway: L-lysine degradation via saccharopine pathway (amino-acid degradation) in Luteibacter yeojuensis.
